L-homocysteine biosynthesis in Uncinocarpus reesii 1704

Class: Amino-acid biosynthesis. Proteins placed by automatic annotation (unreviewed entries).

Sub-pathway: L-homocysteine from S-adenosyl-L-homocysteine
Step 1 of 1: adenosylhomocysteinase (EC 3.13.2.1). Genes: UREG_03427 (C4JQU5)
  S-adenosyl-L-homocysteine + H2O = L-homocysteine + adenosine [RHEA:21708]
